L-alanine degradation via dehydrogenase pathway in Antrihabitans cavernicola

Class: Amino-acid degradation. Proteins placed by automatic annotation (unreviewed entries).

Sub-pathway: NH(3) and pyruvate from L-alanine
Step 1 of 1: alanine dehydrogenase (EC 1.4.1.1). Genes: ald (FOY51_11190, A0A5A7SCF6)
  L-alanine + NAD(+) + H2O = pyruvate + NH4(+) + NADH + H(+) [RHEA:18405]
